Lipoprotein biosynthesis (diacylglyceryl transfer) in Pseudomonas jilinensis

Class: Protein modification. Proteins placed by automatic annotation (unreviewed entries).

Member: phosphatidylglycerol--prolipoprotein diacylglyceryl transferase (EC 2.5.1.145). Genes: lgt (C2846_03935, A0A396RZW3)
  L-cysteinyl-[prolipoprotein] + a 1,2-diacyl-sn-glycero-3-phospho-(1'-sn-glycerol) = an S-1,2-diacyl-sn-glyceryl-L-cysteinyl-[prolipoprotein] + sn-glycerol 1-phosphate + H(+) [RHEA:56712]
